Lipid metabolism > fatty acid biosynthesis > plastidial fatty acid synthase (ptFAS) system > ketoacyl-ACP synthase (ptKAS) activities > ketoacyl-ACP synthase I
Solanum tuberosum, MapMan bin assignment (PLAZA 5.0)

Identifier: 5.1.4.2.1
Parent bin: Lipid metabolism > fatty acid biosynthesis > plastidial fatty acid synthase (ptFAS) system > ketoacyl-ACP synthase (ptKAS) activities

Genes assigned to this bin (3):
- LOC102590505 (3-oxoacyl-[acyl-carrier-protein] synthase I, chloroplastic)
- LOC102602484 (3-oxoacyl-[acyl-carrier-protein] synthase I, chloroplastic-like)
- LOC102605602 (3-oxoacyl-[acyl-carrier-protein] synthase I, chloroplastic-like)
